AMP biosynthesis via de novo pathway in Vibrio proteolyticus NBRC 13287

Class: Purine metabolism. Proteins placed by automatic annotation (unreviewed entries).

Sub-pathway: AMP from IMP
Step 1 of 2: adenylosuccinate synthase (EC 6.3.4.4). Genes: purA (VPR01S_04_01060, U2ZFN3), purA (VPR01S_01_01470, U3B6A6)
  IMP + L-aspartate + GTP = N(6)-(1,2-dicarboxyethyl)-AMP + GDP + phosphate + 2 H(+) [RHEA:15753]
Step 2 of 2: adenylosuccinate lyase (EC 4.3.2.2). Genes: purB (VPR01S_03_00170, U3B8D8)
  N(6)-(1,2-dicarboxyethyl)-AMP = fumarate + AMP [RHEA:16853]
  (2S)-2-[5-amino-1-(5-phospho-beta-D-ribosyl)imidazole-4-carboxamido]succinate = 5-amino-1-(5-phospho-beta-D-ribosyl)imidazole-4-carboxamide + fumarate [RHEA:23920]
